One subsystem of Gut microbiome atlas model msp_0149, a genome-scale metabolic model of unclassified Bacteroides (metagenomic species pangenome msp_0149): 3 reactions.
The model file names no subsystems; reactions are grouped by the subsystem or pathway that their identifiers have in BiGG, VMH, KEGG or MetaCyc, so a group may be only a fragment of its pathway.

reaction | equation | compartment | EC | gene rule | PMID
L-Tryotophan indole-lyase (deaminating) | H2O + L-Tryptophan -> NH3 + Pyruvate + indol | cytosol | 4.1.99.1 | - | -
2-Amino-3-carboxymuconate semialdehyde carboxy-lyase | 2 H+ + 2-Amino-3-carboxymuconate semialdehyde <-> CO2 + 2-Aminomuconate semialdehyde | cytosol | 4.1.1.45 | - | -
5-hydroxyindoleacetaldehyde:oxygen oxidoreductase | H2O + O2 + 5-Hydroxyindoleacetaldehyde -> H2O2 + H+ + 5-Hydroxyindoleacetate | cytosol | 1.2.3.1 | - | -

Subsystem: Tryptophan metabolism